L-tryptophan degradation via kynurenine pathway in Inhella inkyongensis

Class: Amino-acid degradation. Proteins placed by automatic annotation (unreviewed entries).

Sub-pathway: L-kynurenine from L-tryptophan
Step 1 of 2: tryptophan 2,3-dioxygenase (EC 1.13.11.11). Genes: kynA (HNQ51_003381, A0A840SCH9)
  L-tryptophan + O2 = N-formyl-L-kynurenine [RHEA:24536]
Step 2 of 2: arylformamidase (EC 3.5.1.9). Genes: kynB (HNQ51_003383, A0A840S8V6)
  N-formyl-L-kynurenine + H2O = L-kynurenine + formate + H(+) [RHEA:13009]
